# Quorum sensing - Corynebacterium crudilactis
KEGG pathway ccjz02024
Organism: Corynebacterium crudilactis (Prokaryotes > Bacteria > Actinomycetota > Corynebacterium)
The steps and any description are KEGG's general ones. This genome's genes are matched to them by orthology.
Class: Cellular Processes > Cellular community - prokaryotes

[Genes]
  ccrud_13685: anthranilate synthase component I [K01657; EC 4.1.3.27]
  ccrud_13690: anthranilate synthase component 2 [K01658; EC 4.1.3.27]
  ccrud_04870: 3-deoxy-7-phosphoheptulonate synthase [K01626; EC 2.5.1.54]
  ccrud_09550: 3-deoxy-7-phosphoheptulonate synthase [K01626; EC 2.5.1.54]
  ccrud_11005: ABC transporter substrate-binding protein [K02055]
  ccrud_10995: hypothetical protein [K02053]
  ccrud_11000: hypothetical protein [K02054]
  ccrud_10990: spermidine/putrescine ABC transporter ATP-binding protein [K02052]
  ccrud_01320: hypothetical protein [K20276]
  ccrud_02105: long-chain fatty acid--CoA ligase [K01897; EC 6.2.1.3]
  ccrud_10135: long-chain fatty acid--CoA ligase [K01897; EC 6.2.1.3]
  ccrud_01500: Crp/Fnr family transcriptional regulator [K10914]
  ccrud_07715: riboflavin biosynthesis protein RibD [K11752; EC 3.5.4.26, 1.1.1.193]
  ccrud_05170: hypothetical protein [K09936]
  ccrud_08645: ABC transporter substrate-binding protein [K15580]
  ccrud_10570: ABC transporter substrate-binding protein [K15580]
  ccrud_08650: ABC transporter permease [K15581]
  ccrud_08655: peptide ABC transporter permease [K15582]
  ccrud_08660: ABC transporter ATP-binding protein [K10823, K15583]
  ccrud_11955: ABC transporter substrate-binding protein [K02035]
  ccrud_08000: peptide ABC transporter [K02035]
  ccrud_12935: hypothetical protein [K02035]
  ccrud_12940: hypothetical protein [K02035]
  ccrud_10275: peptide ABC transporter substrate-binding protein [K02035]
  ccrud_10910: ABC transporter substrate binding protein [K02035]
  ccrud_11960: ABC transporter permease [K02033]
  ccrud_12945: peptide ABC transporter permease [K02033]
  ccrud_10905: peptide ABC transporter permease [K02033]
  ccrud_12950: peptide ABC transporter permease [K02034]
  ccrud_10285: peptide ABC transporter permease [K02034]
  ccrud_10900: peptide ABC transporter permease [K02034]
  ccrud_11965: ABC transporter [K02031]
  ccrud_12955: glutathione ABC transporter ATP-binding protein [K02031]
  ccrud_10290: ABC transporter ATP-binding protein [K02031]
  ccrud_10895: ABC transporter ATP-binding protein [K02031]
  ccrud_11970: ABC transporter [K02032]
  ccrud_13385: membrane protein insertase YidC [K03217]
  ccrud_13940: membrane protein insertase YidC [K03217]
  ccrud_02490: preprotein translocase subunit SecE [K03073]
  ccrud_07650: preprotein translocase subunit SecG [K03075]
  ccrud_02830: preprotein translocase subunit SecY [K03076]
  ccrud_08015: preprotein translocase subunit YajC [K03210]
  ccrud_03695: preprotein translocase subunit SecA [K03070; EC 7.4.2.8]
  ccrud_06960: accessory Sec system translocase SecA2 [K03070; EC 7.4.2.8]
  ccrud_08995: signal recognition particle-docking protein FtsY [K03110]
  ccrud_08975: signal recognition particle protein [K03106; EC 3.6.5.4]
